L-threonine biosynthesis in Pseudolactococcus reticulitermitis

Class: Amino-acid biosynthesis. Proteins placed by automatic annotation (unreviewed entries).

Sub-pathway: L-threonine from L-aspartate
Step 1 of 5: aspartate kinase (EC 2.7.2.4). Genes: RsY01_1257 (A0A224X4Q9)
  L-aspartate + ATP = 4-phospho-L-aspartate + ADP [RHEA:23776]
Step 2 of 5: aspartate-semialdehyde dehydrogenase (EC 1.2.1.11). Genes: asd (RsY01_944, A0A224XB18)
  L-aspartate 4-semialdehyde + phosphate + NADP(+) = 4-phospho-L-aspartate + NADPH + H(+) [RHEA:24284]
Step 3 of 5: homoserine dehydrogenase (EC 1.1.1.3). Genes: RsY01_1192 (A0A224XCD9)
  L-homoserine + NADP(+) = L-aspartate 4-semialdehyde + NADPH + H(+) [RHEA:15761]
Step 4 of 5: homoserine kinase (EC 2.7.1.39). Genes: thrB (RsY01_1191, A0A224XDB1)
  L-homoserine + ATP = O-phospho-L-homoserine + ADP + H(+) [RHEA:13985]
